# Protein modification > peptide maturation > mitochondrion > IMP inner mitochondrial membrane signal peptidase heterodimer

Organism: Galdieria sulphuraria
Source: MapMan bin assignment (Mercator4 X4, Ensembl Plants 39)

Protein modification > peptide maturation > mitochondrion > IMP inner mitochondrial membrane signal peptidase heterodimer > IMP1 component (1):
Gasu_43870

Protein modification > peptide maturation > mitochondrion > IMP inner mitochondrial membrane signal peptidase heterodimer > IMP2 component (1):
- Gasu_51800 (mitochondrial inner membrane protease subunit)

Identifier: 18.14.2.1
Parent bin: Protein modification > peptide maturation > mitochondrion
Child terms with annotated genes: Protein modification > peptide maturation > mitochondrion > IMP inner mitochondrial membrane signal peptidase heterodimer > IMP1 component (1); Protein modification > peptide maturation > mitochondrion > IMP inner mitochondrial membrane signal peptidase heterodimer > IMP2 component (1)
